A KEGG organism pathway
Organism: Helicobacter heilmannii (Prokaryotes > Bacteria > Campylobacterota > Helicobacter)
The steps and any description are KEGG's general ones. This genome's genes are matched to them by orthology.

Genes
* BN341_9340: Peptidyl-prolyl cis-trans isomerase [K03767; EC 5.2.1.8]

The pathway described above: Viral life cycle - HIV-1 - Helicobacter heilmannii
KEGG pathway hhm03250
Class: Genetic Information Processing > Information processing in viruses
